Flavobacterium_frigidarium_S26_bc22_testmultiplegenomes (TheMEMOLab/SalmonMicrobialGenomeAtlas_SMGA): Exchange and demand reactions
Organism: Flavobacterium frigidarium
4 reactions.

Boundary reactions, cytosol, both ways: S-Adenosyl-4-methylthio-2-oxobutanoate.
Boundary reactions, extracellular space, both ways: Methane; Enterochelin; Fe-enterobactin.